Organism: Musa acuminata

Inferred computationally, by protein orthology, from the curated rice pathway; names of forms and residue numbers follow that pathway's proteins.

Steps in order:

Step 1: dihydroxyacetone phosphate <=> D-glyceraldehyde 3-phosphate [plastid]
Reaction: DHAP => GA3P
Location: plastid stroma
Enzyme or catalyst: Homologues of triosephosphate isomerase (LOC_OS09G36450.1), triose-phosphate isomerase activity (EC 5.3.1.1)
Where:
  DHAP = glycerone phosphate(2-)
  GA3P = D-glyceraldehyde 3-phosphate(2-)
  Homologues of triosephosphate isomerase (LOC_OS09G36450.1) = any of Ma09_g24600, Ma03_g27870
Followed by: step 2

Step 2: D-glyceraldehyde 3-phosphate + NADP+ + orthophosphate <=> 1,3-bisphospho-D-glycerate + NADPH + H+ [plastid]
Reaction: GA3P + NADP+ + Pi => 1,3-Bisphospho-D-glycerate + NADPH + H+
Location: plastid stroma
Enzyme or catalyst: GAPDH complex, glyceraldehyde-3-phosphate dehydrogenase (NADP+) (phosphorylating) activity (EC 1.2.1.13)
Where:
  1,3-Bisphospho-D-glycerate = 3-phosphonato-D-glyceroyl phosphate(4-)
  GAPDH complex = complex of 2 Homologues of GAPA (LOC_OS04G38600.1), 2 Homologues of GAPB (LOC_Os03g03720)
  Homologues of GAPA (LOC_OS04G38600.1) = any of Ma10_g12550, Ma06_g17760
  Homologues of GAPB (LOC_Os03g03720) = any of Ma11_g20650, Ma11_g01390

Participating genes (6): Ma03_g27870, Ma06_g17760, Ma09_g24600, Ma10_g12550, Ma11_g01390, Ma11_g20650

Pathway: Plastid glycolysis
Plant Reactome R-MAC-1119424; GO: glycolytic process (GO:0006096)

Part of: Carbohydrate metabolism